Organism: Legionella quinlivanii. Proteins placed by automatic annotation (unreviewed entries).

Sub-pathway: N-formimidoyl-L-glutamate from L-histidine
Step 1 of 3: histidine ammonia-lyase (EC 4.3.1.3). Genes: hutH (Lqui_0354, A0A0W0Y4C9)
  L-histidine = trans-urocanate + NH4(+) [RHEA:21232]
Step 2 of 3: urocanate hydratase (EC 4.2.1.49). Genes: hutU (Lqui_0355, A0A0W0Y376)
  4-imidazolone-5-propanoate = trans-urocanate + H2O [RHEA:13101]
Step 3 of 3: imidazolonepropionase (EC 3.5.2.7). Genes: hutI (Lqui_2796, A0A0W0XL03)
  4-imidazolone-5-propanoate + H2O = N-formimidoyl-L-glutamate [RHEA:23660]

Pathway: L-histidine degradation into L-glutamate (amino-acid degradation) in Legionella quinlivanii.
